Organism: Thrips palmi. Proteins placed by automatic annotation (unreviewed entries).

Sub-pathway: hypotaurine from L-cysteine
Step 1 of 2: cysteine dioxygenase (EC 1.13.11.20). Genes: LOC117646632 (A0A6P8ZP73)
  L-cysteine + O2 = 3-sulfino-L-alanine + H(+) [RHEA:20441]

Pathway: taurine biosynthesis (organosulfur biosynthesis) in Thrips palmi.
